Transport, Outer Membrane Porin in Desulfovibrio alaskensis G20
Subsystem of EMBL GEMs Desulfovibrio alaskensis G20, a genome-scale metabolic model of Desulfovibrio alaskensis G20. It holds 55 reactions and 2 genes.
The model file names no subsystems; reactions are grouped by the subsystem or pathway that their identifiers have in BiGG, VMH, KEGG or MetaCyc, so a group may be only a fragment of its pathway.

- 2,3-diaminopropionate [extracellular space] ⇌ 2,3-diaminopropionate [periplasm]. 2,3-diaminopropionate transport via diffusion, no gene assigned.
- L-alanine-D-glutamate-meso-2,6-diaminoheptanedioate [extracellular space] ⇌ L-alanine-D-glutamate-meso-2,6-diaminoheptanedioate [periplasm]. LalaDgluMdap (tripeptide) transport via diffusion (extracellular to periplasm), no gene assigned.
- Acetate [extracellular space] ⇌ Acetate [periplasm]. Acetate transport via diffusion (extracellular to periplasm), encoded by WP_011367632.1 or WP_011369306.1.
- N-Acetyl-D-glucosamine(anhydrous)N-Acetylmuramic acid [extracellular space] ⇌ N-Acetyl-D-glucosamine(anhydrous)N-Acetylmuramic acid [periplasm]. GlcNAc-anhMurNAc transport via diffusion (extracellular to periplasm), no gene assigned.
- Arsenite [extracellular space] ⇌ Arsenite [periplasm]. Arsenite transport via diffusion (extracellular to periplasm), no gene assigned.
- Butyrate (n-C4:0) [extracellular space] ⇌ Butyrate (n-C4:0) [periplasm]. Butyrate transport via diffusion (extracellular to periplasm), encoded by WP_011367632.1 or WP_011369306.1.
- Calcium [extracellular space] ⇌ Calcium [periplasm]. Calcium (Ca+2) transport via diffusion (extracellular to periplasm) (EC 3.6.3.8), encoded by WP_011367632.1 or WP_011369306.1.
- Cadmium [extracellular space] ⇌ Cadmium [periplasm]. Cadmium (Cd+2) transport via diffusion (extracellular to periplasm), encoded by WP_011367632.1 or WP_011369306.1.
- Cys-Gly [extracellular space] ⇌ Cys-Gly [periplasm]. L-Cysteinylglycine transport via diffusion (extracellular to periplasm), no gene assigned.
- Choline [extracellular space] ⇌ Choline [periplasm]. Choline transport via diffusion (extracellular to periplasm), no gene assigned.
- Chloride [extracellular space] ⇌ Chloride [periplasm]. Chloride (Cl-1) transport via diffusion (extracellular to periplasm), encoded by WP_011367632.1 or WP_011369306.1.
- CO2 [extracellular space] ⇌ CO2 [periplasm]. CO2 transport via diffusion (extracellular to periplasm), encoded by WP_011367632.1 or WP_011369306.1.
- Co2+ [extracellular space] ⇌ Co2+ [periplasm]. Cobalt (Co+2) transport via diffusion (extracellular to periplasm), encoded by WP_011367632.1 or WP_011369306.1.
- Cu2+ [extracellular space] ⇌ Cu2+ [periplasm]. Copper (Cu+2) transport via diffusion (extracellular to periplasm), encoded by WP_011367632.1 or WP_011369306.1.
- Decanoate (n-C10:0) [extracellular space] ⇌ Decanoate (n-C10:0) [periplasm]. Decanoate transport via diffusion (extracellular to periplasm), no gene assigned.
- 2-Dehydro-3-deoxy-D-gluconate [extracellular space] ⇌ 2-Dehydro-3-deoxy-D-gluconate [periplasm]. 2-dehydro-3-deoxy-D-gluconate transport via diffusion (extracellular to periplasm), no gene assigned.
- Ethanol [extracellular space] ⇌ Ethanol [periplasm]. Ethanol transport via diffusion (extracellular to periplasm), encoded by WP_011367632.1 or WP_011369306.1.
- Fe2+ [extracellular space] ⇌ Fe2+ [periplasm]. Iron (II) transport via diffusion (extracellular to periplasm), encoded by WP_011367632.1 or WP_011369306.1.
- Formate [extracellular space] ⇌ Formate [periplasm]. Formate transport via diffusion (extracellular to periplasm), encoded by WP_011367632.1 or WP_011369306.1.
- Sn-Glycero-3-phosphoethanolamine [extracellular space] ⇌ Sn-Glycero-3-phosphoethanolamine [periplasm]. Glycero-3-phosphoethanolamine transport via diffusion (extracellular to periplasm), no gene assigned.
- D-Glucose [extracellular space] ⇌ D-Glucose [periplasm]. Glucose transport via diffusion (extracellular to periplasm), no gene assigned.
- D-Glucuronate [extracellular space] ⇌ D-Glucuronate [periplasm]. D-glucuronat transport via diffusion (extracellular to periplasm), encoded by WP_011367632.1 or WP_011369306.1.
- L-Glutamine [extracellular space] ⇌ L-Glutamine [periplasm]. L-glutamine transport via diffusion (extracellular to periplasm), no gene assigned.
- Glycerol 3-phosphate [extracellular space] ⇌ Glycerol 3-phosphate [periplasm]. Glycerol-3-phosphate transport via diffusion (extracellular to periplasm), no gene assigned.
- Glycerol [extracellular space] ⇌ Glycerol [periplasm]. Glycerol transport via diffusion (extracellular to periplasm), encoded by WP_011367632.1 or WP_011369306.1.
- H2O [extracellular space] ⇌ H2O [periplasm]. H2O transport via diffusion (extracellular to periplasm), encoded by WP_011367632.1 or WP_011369306.1 (can also be spontaneous).
- H2 [extracellular space] ⇌ H2 [periplasm]. Hydrogen transport via diffusion (extracellular to periplasm), encoded by WP_011367632.1 or WP_011369306.1.
- L-Histidine [extracellular space] ⇌ L-Histidine [periplasm]. L-histidine transport via diffusion (extracellular to periplasm), no gene assigned.
- H+ [extracellular space] ⇌ H+ [periplasm]. Proton transport via diffusion (extracellular to periplasm), encoded by WP_011367632.1 or WP_011369306.1.
- Hypoxanthine [extracellular space] ⇌ Hypoxanthine [periplasm]. Hypoxanthine transport via diffusion (extracellular to periplasm), encoded by WP_011367632.1 or WP_011369306.1.
- L-Isoleucine [extracellular space] ⇌ L-Isoleucine [periplasm]. L-isoleucine transport via diffusion (extracellular to periplasm), encoded by WP_011367632.1 or WP_011369306.1.
- Potassium [extracellular space] ⇌ Potassium [periplasm]. Potassium transport via diffusion (extracellular to periplasm), encoded by WP_011367632.1 or WP_011369306.1.
- L-Leucine [extracellular space] ⇌ L-Leucine [periplasm]. L-leucine transport via diffusion (extracellular to periplasm), encoded by WP_011367632.1 or WP_011369306.1.
- L-Lysine [extracellular space] ⇌ L-Lysine [periplasm]. L-lysine transport via diffusion (extracellular to periplasm), encoded by WP_011367632.1 or WP_011369306.1.
- Methanol [extracellular space] ⇌ Methanol [periplasm]. Methanol transport via diffusion (extracellular to periplasm), encoded by WP_011367632.1 or WP_011369306.1.
- Magnesium [extracellular space] ⇌ Magnesium [periplasm]. Magnesium (Mg+2) transport via diffusion (extracellular to periplasm), encoded by WP_011367632.1 or WP_011369306.1.
- Mn2+ [extracellular space] ⇌ Mn2+ [periplasm]. Manganese (Mn+2) transport via diffusion (extracellular to periplasm), encoded by WP_011367632.1 or WP_011369306.1.
- Molybdate [extracellular space] ⇌ Molybdate [periplasm]. Molybdate transport via diffusion (extracellular to periplasm), encoded by WP_011367632.1 or WP_011369306.1.
- Sodium [extracellular space] ⇌ Sodium [periplasm]. Sodium transport via diffusion (extracellular to periplasm), encoded by WP_011367632.1 or WP_011369306.1.
- Ammonium [extracellular space] ⇌ Ammonium [periplasm]. Ammonia transport via diffusion (extracellular to periplasm), encoded by WP_011367632.1 or WP_011369306.1 (can also be spontaneous).
- Nickel [extracellular space] ⇌ Nickel [periplasm]. Nickel transport via diffusion (extracellular to periplasm), encoded by WP_011367632.1 or WP_011369306.1.
- Nitrite [extracellular space] ⇌ Nitrite [periplasm]. Nitrite transport via diffusion (extracellular to periplasm), encoded by WP_011367632.1 or WP_011369306.1.
- Nitrate [extracellular space] ⇌ Nitrate [periplasm]. Nitrate transport via diffusion (extracellular to periplasm), encoded by WP_011367632.1 or WP_011369306.1.
- Octanoate (n-C8:0) [extracellular space] ⇌ Octanoate (n-C8:0) [periplasm]. Octanoate transport via diffusion (extracellular to periplasm), no gene assigned.
- Phosphate [extracellular space] ⇌ Phosphate [periplasm]. Phosphate transport via diffusion (extracellular to periplasm), encoded by WP_011367632.1 or WP_011369306.1.
- (R)-Pantothenate [extracellular space] ⇌ (R)-Pantothenate [periplasm]. Pantothenate transport via diffusion (extracellular to periplasm), no gene assigned.
- Propionate (n-C3:0) [extracellular space] ⇌ Propionate (n-C3:0) [periplasm]. Propionate transport via diffusion, encoded by WP_011367632.1 or WP_011369306.1.
- L-Prolinylglycine [extracellular space] ⇌ L-Prolinylglycine [periplasm]. L-Prolinylglycine transport via diffusion (extracellular to periplasm), no gene assigned.
- Pyruvate [extracellular space] ⇌ Pyruvate [periplasm]. Pyruvate transport via diffusion (extracellular to periplasm), encoded by WP_011367632.1 or WP_011369306.1.
- D-Ribose [extracellular space] ⇌ D-Ribose [periplasm]. Ribose transport via diffusion (extracellular to periplasm), no gene assigned.
- Salmochelin-SX [extracellular space] ⇌ Salmochelin-SX [periplasm]. Salmochelin SX via diffusion extracellular to periplasm, no gene assigned.
- Sulfate [extracellular space] ⇌ Sulfate [periplasm]. Sulfate transport via diffusion (extracellular to periplasm), encoded by WP_011367632.1 or WP_011369306.1.
- L-Threonine [extracellular space] ⇌ L-Threonine [periplasm]. L-threonine transport via diffusion (extracellular to periplasm), no gene assigned.
- L-Valine [extracellular space] ⇌ L-Valine [periplasm]. L-valine transport via diffusion (extracellular to periplasm), encoded by WP_011367632.1 or WP_011369306.1.
- Zinc [extracellular space] ⇌ Zinc [periplasm]. Zinc (Zn+2) transport via diffusion (extracellular to periplasm), encoded by WP_011367632.1 or WP_011369306.1.

Genes: WP_011367632.1, WP_011369306.1